Lipid IV(A) biosynthesis in Veillonella criceti

Class: Glycolipid biosynthesis. Proteins placed by automatic annotation (unreviewed entries).

Sub-pathway: lipid IV(A) from (3R)-3-hydroxytetradecanoyl-[acyl-carrier-protein] and UDP-N-acetyl-alpha-D-glucosamine
Step 1 of 6: acyl-[acyl-carrier-protein]--UDP-N-acetylglucosamine O-acyltransferase (EC 2.3.1.129). Genes: lpxA (NCTC12020_00867, A0A380NJG4)
  a (3R)-hydroxyacyl-[ACP] + UDP-N-acetyl-alpha-D-glucosamine = a UDP-3-O-[(3R)-3-hydroxyacyl]-N-acetyl-alpha-D-glucosamine + holo-[ACP] [RHEA:67812]
Step 2 of 6: UDP-3-O-acyl-N-acetylglucosamine deacetylase (EC 3.5.1.108). Genes: lpxC (NCTC12020_00869, A0A380NJY5)
  a UDP-3-O-[(3R)-3-hydroxyacyl]-N-acetyl-alpha-D-glucosamine + H2O = a UDP-3-O-[(3R)-3-hydroxyacyl]-alpha-D-glucosamine + acetate [RHEA:67816]
Step 6 of 6: tetraacyldisaccharide 4'-kinase (EC 2.7.1.130). Genes: lpxK (NCTC12020_00807, A0A380NK37)
  a lipid A disaccharide + ATP = a lipid IVA + ADP + H(+) [RHEA:67840]
